Reactions with no subsystem in Nocardioides lianchengensis CGMCC 4 6858
Subsystem of EMBL GEMs Nocardioides lianchengensis CGMCC 4 6858, a genome-scale metabolic model of Nocardioides lianchengensis CGMCC 4 6858. It holds 18 reactions and 12 genes.

1. 4 carboxymuconolactone decarboxylase, EC 4.1.1.44
   4-Carboxymuconolactone => CO2 + H+ + 5-Oxo-4,5-dihydrofuran-2-acetate  (cytosol)
   Genes: WP_090855154.1

2. Cysteine transaminase irreversible, EC 2.6.1.3
   L-Glutamate + Mercaptopyruvate => 2-Oxoglutarate + L-Cysteine  (cytosol)
   Genes: WP_090853285.1

3. SCYSSL
   2 Reduced glutathione + S-Sulfo-L-cysteine <=> L-Cysteine + Oxidized glutathione + H+ + Sulfite  (cytosol)

4. Biomass reaction
   0.000215957 10-Formyltetrahydrofolate + 0.497466 L-Alanine + 0.000215957 S-Adenosyl-L-methionine + 0.286451 L-Arginine + 0.233442 L-Asparagine + 0.233442 L-Aspartate + 52.4155 ATP + 0.00504062 Calcium + 0.00504062 Chloride + 0.000557809 Coenzyme A + 9.68419e-05 Co2+ + 0.129292 CTP + 0.000686609 Cu2+ + 0.0886878 L-Cysteine + 0.0253397 DATP + 0.0261638 DCTP + 0.0261638 DGTP + 0.0253397 DTTP + 0.000215957 Flavin adenine dinucleotide oxidized + 0.00650293 Fe2+ + 0.00756142 Fe3+ + 0.254849 L-Glutamine + 0.254849 L-Glutamate + 0.59329 Glycine + 0.208303 GTP + 47.0666 H2O + 0.0917461 L-Histidine + 0.281354 L-Isoleucine + 0.189029 Potassium + 0.436303 L-Leucine + 0.332324 L-Lysine + 0.148832 L-Methionine + 0.00840103 Magnesium + 0.000215957 5,10-Methylenetetrahydrofolate + 0.000669178 Mn2+ + 9.68419e-05 Menaquinol 8 + 0.00177318 Nicotinamide adenine dinucleotide + 0.000432883 Nicotinamide adenine dinucleotide phosphate + 0.179414 L-Phenylalanine + 0.214074 L-Proline + 0.000215957 Pyridoxal 5'-phosphate + 0.000215957 Riboflavin + 0.208977 L-Serine + 0.004201 Sulfate + 0.000215957 5,6,7,8-Tetrahydrofolate + 0.000215957 Thiamine diphosphate + 0.245675 L-Threonine + 0.0550478 L-Tryptophan + 0.133541 L-Tyrosine + 0.0968419 Undecaprenyl-diphospho-N-acetylmuramoyl-(N-acetylglucosamine)-L-ala-D-glu-meso-2,6-diaminopimeloyl-D-ala-D-ala + 0.139553 UTP + 0.409798 L-Valine + 0.000330231 Zinc => 52.2462 ADP + 52.2462 H+ + 52.242 Phosphate + 0.749462 Diphosphate  (cytosol)

5. 3 hydroxyacyl CoA dehydratase  3 hydroxydodecanoyl CoA
   (S)-3-Hydroxydodecanoyl-CoA <=> H2O + Trans Dodec 2 enoyl CoA  (cytosol)
   Genes: WP_090859400.1

6. Acetohydroxy acid isomeroreductase, EC 1.1.1.86
   (S)-2-Acetolactate + H+ + Nicotinamide adenine dinucleotide phosphate - reduced => (R)-2,3-Dihydroxy-3-methylbutanoate + Nicotinamide adenine dinucleotide phosphate  (cytosol)
   Genes: WP_090853090.1

7. 3-ketoacyl-CoA thiolase, EC 2.3.1.9
   3-Oxohexanoyl-CoA + Coenzyme A => Acetyl-CoA + Butanoyl-CoA  (cytosol)
   Genes: WP_090855106.1 or WP_090857657.1

8. Hydroxymethylglutaryl CoA synthase (ir), EC 2.3.3.10
   Acetoacetyl-CoA + Acetyl-CoA + H2O => Coenzyme A + H+ + Hydroxymethylglutaryl CoA  (cytosol)
   Genes: WP_090860973.1

9. 3-ketoacyl-CoA thiolase, EC 2.3.1.9
   3-Oxooctanoyl-CoA + Coenzyme A => Acetyl-CoA + Hexanoyl-CoA (n-C6:0CoA)  (cytosol)
   Genes: WP_090855106.1 or WP_090857657.1

10. 3-ketoacyl-CoA thiolase, EC 2.3.1.9
   3-Oxodecanoyl-CoA + Coenzyme A => Acetyl-CoA + Octanoyl-CoA (n-C8:0CoA)  (cytosol)
   Genes: WP_090855106.1 or WP_090857657.1

11. 3-ketoacyl-CoA thiolase, EC 2.3.1.9
   3-Oxododecanoyl-CoA + Coenzyme A => Acetyl-CoA + Decanoyl-CoA (n-C10:0CoA)  (cytosol)
   Genes: WP_090855106.1 or WP_090857657.1

12. 3-ketoacyl-CoA thiolase, EC 2.3.1.9
   3-Oxotetradecanoyl-CoA + Coenzyme A => Acetyl-CoA + Dodecanoyl-CoA (n-C12:0CoA)  (cytosol)
   Genes: WP_090855106.1 or WP_090857657.1

13. 3-ketoacyl-CoA thiolase, EC 2.3.1.9
   3-Oxohexadecanoyl-CoA + Coenzyme A => Acetyl-CoA + Tetradecanoyl-CoA (n-C14:0CoA)  (cytosol)
   Genes: WP_090855106.1 or WP_090857657.1

14. OP4ENH3, EC 4.2.1.80
   H2O + 2-Oxopent-4-enoate => 4-Hydroxy-2-oxopentanoate  (cytosol)
   Genes: WP_090851116.1

15. Phosphoglycerate kinase
   3-Phospho-D-glyceroyl phosphate + ADP <=> 3-Phospho-D-glycerate + ATP  (cytosol)
   Genes: WP_090856102.1

16. Phosphoglycerate mutase, EC 5.4.2.12
   3-Phospho-D-glycerate <=> D-Glycerate 2-phosphate  (cytosol)
   Genes: WP_090859477.1

17. PPGKr, EC 3.1.3.9
   D-Glucose 6-phosphate + H2O => D-Glucose + Phosphate  (cytosol)
   Genes: WP_090851863.1

18. Phosphonate hydrogenase (periplasm)
   H2O + Phosphonate => H2 + Phosphate  (periplasm)
   Genes: WP_090860955.1

Genes: WP_090855154.1, WP_090853285.1, WP_090859400.1, WP_090860973.1, WP_090853090.1, WP_090855106.1, WP_090857657.1, WP_090851116.1, WP_090856102.1, WP_090859477.1, WP_090851863.1, WP_090860955.1